Peroxisome - Mycolicibacterium insubricum
KEGG pathway mij04146
Organism: Mycolicibacterium insubricum (Prokaryotes > Bacteria > Actinomycetota > Mycolicibacterium)
The steps and any description are KEGG's general ones. This genome's genes are matched to them by orthology.
Class: Cellular Processes > Transport and catabolism

Peroxisomes are essential organelles that play a key role in redox signalling and lipid homeostasis. They contribute to many crucial metabolic processes such as fatty acid oxidation, biosynthesis of ether lipids and free radical detoxification. The biogenesis of peroxisomes starts with the early peroxins PEX3, PEX16 and PEX19 and proceeds via several steps. The import of membrane proteins into peroxisomes needs PEX19 for recognition, targeting and insertion via docking at PEX3. Matrix proteins in the cytosol are recognized by peroxisomal targeting signals (PTS) and transported to the docking complex at the peroxisomal membrane. Peroxisomes' deficiencies lead to severe and often fatal inherited peroxisomal disorders (PD). PDs are usually classified in two groups. The first group is disorders of peroxisome biogenesis which include Zellweger syndrome, and the second group is single peroxisomal enzyme deficiencies.

## Genes
- MINS_38180: alpha-methylacyl-CoA racemase [K01796; EC 5.1.99.4]
- MINS_32860: acyl-CoA oxidase [K00232; EC 1.3.3.6]
- MINS_04440: long-chain-fatty-acid--CoA ligase [K01897; EC 6.2.1.3]
- fadD (MINS_17630): long-chain acyl-CoA synthetase [K01897; EC 6.2.1.3]
- fadD15 (MINS_31370): long-chain-fatty-acid--CoA ligase FadD15 [K01897; EC 6.2.1.3]
- MINS_41600: long-chain-fatty-acid--CoA ligase [K01897; EC 6.2.1.3]
- MINS_42330: hypothetical protein [K01897; EC 6.2.1.3]
- nudC (MINS_16670): NADH pyrophosphatase [K03426; EC 3.6.1.22]
- icd2 (MINS_28590): isocitrate dehydrogenase, NADP-dependent [K00031; EC 1.1.1.42]
- MINS_18420: hydroxymethylglutaryl-CoA lyase [K01640; EC 4.1.3.4]
- sodC (MINS_10410): superoxide dismutase [Cu-Zn] [K04565; EC 1.15.1.1]
- sodA (MINS_04820): superoxide dismutase [Mn] [K04564; EC 1.15.1.1]
